Target: Acad8
Organism: Mus musculus (translated from human by orthology)
Identifier: A0A0R4J0P1

Regulation collected from pathway and interaction resources:
1. Ar (Androgen receptor) regulates transcription of Acad8 [HTRIdb; PMID 20610535]
2. Foxp3 (Forkhead box protein P3) regulates transcription of Acad8 [HTRIdb; PMID 20554955]
3. Binding partners, no direction known: Acad8 [HINT, HPRD; PMID 14752098]